Folate biosynthesis in Salinarchaeum Harcht-Bsk1

Genome GCF_000403645.1 (Euryarchaeota); 6 of 9 orthologous groups present.

- FolE, GTP cyclohydrolase I (COG0302; EC 3.5.4.16): L593_RS06040 (WP_020446055.1, 202 aa), L593_RS12205 (WP_201764627.1, 186 aa)
  GTP + H2O = 7,8-dihydroneopterin 3'-triphosphate + formate + H(+)
- FolE2, GTP cyclohydrolase II (COG1469; EC 3.5.4.16): L593_RS14055 (WP_020447640.1, 309 aa)
  GTP + H2O = 7,8-dihydroneopterin 3'-triphosphate + formate + H(+)
- NIF3, GTP cyclohydrolase II (COG0327; EC 3.5.4.16): L593_RS03400 (WP_020445527.1, 255 aa)
  GTP + H2O = 7,8-dihydroneopterin 3'-triphosphate + formate + H(+)
- FolP, Dihydropteroate synthase (COG0294; EC 2.5.1.15): L593_RS02605 (WP_020445365.1, 841 aa), L593_RS12815 (WP_049894153.1, 400 aa)
  (7,8-dihydropterin-6-yl)methyl diphosphate + 4-aminobenzoate = 7,8-dihydropteroate + diphosphate
- FolC, Folylpolyglutamate synthase/Dihydrofolate synthase (COG0285; EC 6.3.2.12;EC 6.3.2.17): L593_RS02605 (WP_020445365.1, 841 aa)
  7,8-dihydropteroate + L-glutamate + ATP = 7,8-dihydrofolate + ADP + phosphate + H(+); (6S)-5,6,7,8-tetrahydrofolyl-(gamma-L-Glu)(n) + L-glutamate + ATP = (6S)-5,6,7,8-tetrahydrofolyl-(gamma-L-Glu)(n+1) + ADP + phosphate + H(+)
- FolA, Dihydrofolate reductase (COG0262; EC 1.5.1.3): L593_RS02745 (WP_020445393.1, 175 aa), L593_RS16270 (WP_020445931.1, 187 aa)
  (6S)-5,6,7,8-tetrahydrofolate + NADP(+) = 7,8-dihydrofolate + NADPH + H(+)
Not found in this genome: PhoA (COG1785), FolB (COG1539), FolK (COG0801)
